# DNA replication - Thermoproteus tenax
KEGG pathway ttn03030
Organism: Thermoproteus tenax (Prokaryotes > Archaea > Thermoproteota > Thermoproteus)
The steps and any description are KEGG's general ones. This genome's genes are matched to them by orthology.
Class: Genetic Information Processing > Replication and repair

A complex network of interacting proteins and enzymes is required for DNA replication. Generally, DNA replication follows a multistep enzymatic pathway. At the DNA replication fork, a DNA helicase (DnaB or MCM complex) precedes the DNA synthetic machinery and unwinds the duplex parental DNA in cooperation with the SSB or RPA. On the leading strand, replication occurs continuously in a 5 to 3 direction, whereas on the lagging strand, DNA replication occurs discontinuously by synthesis and joining of short Okazaki fragments. In prokaryotes, the leading strand replication apparatus consists of a DNA polymerase (pol III core), a sliding clamp (beta), and a clamp loader (gamma delta complex). The DNA primase (DnaG) is needed to form RNA primers. Normally, during replication of the lagging-strand DNA template, an RNA primer is removed either by an RNase H or by the 5 to 3 exonuclease activity of DNA pol I, and the DNA ligase joins the Okazaki fragments. In eukaryotes, three DNA polymerases (alpha, delta, and epsilon) have been identified. DNA primase forms a permanent complex with DNA polymerase alpha. PCNA and RFC function as a clamp and a clamp loader. FEN 1 and RNase H1 remove the RNA from the Okazaki fragments and DNA ligase I joins the DNA.

## Genes
- dnaG (TTX_1916): putative DNA primase DnaG (bacterial type) [K02316; EC 2.7.7.101]
- rnhA (TTX_0508): ribonuclease HI [K03469; EC 3.1.26.4]
- rnhB (TTX_1411): Ribonuclease HII [K03470; EC 3.1.26.4]
- polB (TTX_0168): polB DNA-directed DNA polymerase I (B1) [K02319; EC 2.7.7.7]
- polB2 (TTX_1461): possible DNA-directed DNA polymerase [K02319; EC 2.7.7.7]
- polB (TTX_1917): DNA polymerase II [K02319; EC 2.7.7.7]
- mcm (TTX_0274): cell division control protein [K10726; EC 5.6.2.3]
- priS (TTX_0579): DNA primase small subunit [K02683; EC 2.7.7.102]
- priB (TTX_1586): putative DNA primase large subunit [K18882]
- pcnaA (TTX_0580): DNA polymerase sliding clamp A (PCNA) [K04802]
- pcnaB (TTX_0869): DNA polymerase sliding clamp [K04802]
- rfc (TTX_1485): replication factor C small subunit [K04801]
- rfcS1 (TTX_1851): replication factor C small subunit [K04801]
- rfcL (TTX_1850): replication factor C, large subunit [K04800]
- rad2 (TTX_0453): flap-structure endonuclease [K04799; EC 3.1.-.-]
- lig1 (TTX_1883): DNA ligase [K10747; EC 6.5.1.1, 6.5.1.6, 6.5.1.7]
